Pathway: C5-Branched dibasic acid metabolism - Streptomyces marincola
KEGG pathway smao00660
Organism: Streptomyces marincola (Prokaryotes > Bacteria > Actinomycetota > Streptomyces)
Derived from the reference map by orthology, which does not show that the pathway is active here.
Class: Metabolism > Carbohydrate metabolism

Isoleucine biosynthesis, pyruvate => 2-oxobutanoate (module M00535, partly present)
(1) Pyruvate => (R)-2-Methylmalate. Reaction R07399. No gene is listed for this step.
(2) (R)-2-Methylmalate <=> 2-Methylmaleate. (R)-2-Methylmalate <=> 2-Methylmaleate + H2O (R03896, EC 4.2.1.35). Catalysed by 3-isopropylmalate/(R)-2-methylmalate dehydratase large subunit: CAG99_04980; 3-isopropylmalate/(R)-2-methylmalate dehydratase small subunit: CAG99_04975.
(3) 2-Methylmaleate <=> D-erythro-3-Methylmalate. 2-Methylmaleate + H2O <=> D-erythro-3-Methylmalate (R03898, EC 4.2.1.35). Catalysed by 3-isopropylmalate/(R)-2-methylmalate dehydratase large subunit: CAG99_04980; 3-isopropylmalate/(R)-2-methylmalate dehydratase small subunit: CAG99_04975.
(4) D-erythro-3-Methylmalate <=> 2-Oxobutanoate. 2-Oxobutanoate + CO2 + NADH + H+ <=> D-erythro-3-Methylmalate + NAD+ (R00994, EC 1.1.1.85). Catalysed by 3-isopropylmalate dehydrogenase: CAG99_05085.

Further reactions
* Pyruvate => (S)-2-Acetolactate. (S)-2-Acetolactate + CO2 <=> 2 Pyruvate (R00226, EC 2.2.1.6). Catalysed by acetolactate synthase I/II/III large subunit: CAG99_05145; acetolactate synthase I/III small subunit: CAG99_05140.
* Itaconate <=> Itaconyl-CoA. ATP + Itaconate + CoA <=> ADP + Orthophosphate + Itaconyl-CoA (R02404, EC 6.2.1.5). Catalysed by succinyl-CoA synthetase alpha subunit: CAG99_08940; succinyl-CoA synthetase beta subunit: CAG99_08945.
* (3S)-Citramalyl-CoA <=> Pyruvate. (3S)-Citramalyl-CoA <=> Acetyl-CoA + Pyruvate (R00237, EC 4.1.3.25). Catalysed by (S)-citramalyl-CoA lyase: CAG99_00040.
* (3S)-Citramalyl-CoA <=> Itaconyl-CoA. (3S)-Citramalyl-CoA <=> Itaconyl-CoA + H2O (R02491, EC 4.2.1.56). Catalysed by itaconyl-CoA hydratase: CAG99_00030.
